Selenocysteinyl-tRNA(Sec) biosynthesis in Camarhynchus parvulus

Class: Aminoacyl-tRNA biosynthesis. Proteins placed by automatic annotation (unreviewed entries).

Sub-pathway: selenocysteinyl-tRNA(Sec) from L-seryl-tRNA(Sec) (archaeal/eukaryal route)
Step 2 of 2: O-phospho-L-seryl-tRNA(Sec):L-selenocysteinyl-tRNA synthase (EC 2.9.1.2). Genes: SEPSECS (A0A8C3NK34)
  O-phospho-L-seryl-tRNA(Sec) + selenophosphate + H2O = L-selenocysteinyl-tRNA(Sec) + 2 phosphate [RHEA:25041]
